A KEGG organism pathway
Organism: Serratia symbiotica (Prokaryotes > Bacteria > Enterobacteria > Serratia)
Projected from a reference pathway through KEGG orthologs, so not all of it need apply to this organism.

[Reaction sequence 1 (genes listed for only part of it)]
1. D-Erythrose 4-phosphate <=> 4-Phospho-D-erythronate. Reaction R01825. No gene is listed for this step.
2. 4-Phospho-D-erythronate <=> 2-Oxo-3-hydroxy-4-phosphobutanoate. 4-Phospho-D-erythronate + NAD+ <=> 2-Oxo-3-hydroxy-4-phosphobutanoate + NADH + H+ (R04210, EC 1.1.1.290). Catalysed by erythronate-4-phosphate dehydrogenase: pdxB (SCc_491).
3. 2-Oxo-3-hydroxy-4-phosphobutanoate <=> O-Phospho-4-hydroxy-L-threonine. O-Phospho-4-hydroxy-L-threonine + 2-Oxoglutarate <=> 2-Oxo-3-hydroxy-4-phosphobutanoate + L-Glutamate (R05085, EC 2.6.1.52). Catalysed by phosphoserine aminotransferase: serC (SCc_516).
4. O-Phospho-4-hydroxy-L-threonine => 2-Amino-3-oxo-4-phosphonooxybutyrate. O-Phospho-4-hydroxy-L-threonine + NAD+ <=> 2-Amino-3-oxo-4-phosphonooxybutyrate + NADH + H+ (R05681, EC 1.1.1.262). Catalysed by 4-hydroxythreonine-4-phosphate dehydrogenase: pdxA (SCc_122).
5. 2-Amino-3-oxo-4-phosphonooxybutyrate => 3-Amino-2-oxopropyl phosphate. 2-Amino-3-oxo-4-phosphonooxybutyrate <=> 3-Amino-2-oxopropyl phosphate + CO2 (R07406, EC 1.1.1.262). Catalysed by 4-hydroxythreonine-4-phosphate dehydrogenase: pdxA.
6. 3-Amino-2-oxopropyl phosphate => Pyridoxine phosphate. 3-Amino-2-oxopropyl phosphate + 1-Deoxy-D-xylulose 5-phosphate <=> Pyridoxine phosphate + Orthophosphate + 2 H2O (R05838, EC 2.6.99.2). Catalysed by pyridoxine 5-phosphate synthase: pdxJ (SCc_249).
7. Pyridoxine phosphate => Pyridoxal phosphate. Reaction R00278. No gene is listed for this step.

[Further reactions]
* Pyridoxal => Pyridoxal phosphate. ATP + Pyridoxal <=> ADP + Pyridoxal phosphate (R00174, EC 2.7.1.35). Catalysed by pyridoxine kinase: pdxY (SCc_340).
* Pyridoxine => Pyridoxine phosphate. ATP + Pyridoxine <=> ADP + Pyridoxine phosphate (R01909, EC 2.7.1.35). Catalysed by pyridoxine kinase: pdxY.
* Pyridoxamine => Pyridoxamine phosphate. ATP + Pyridoxamine <=> ADP + Pyridoxamine phosphate (R02493, EC 2.7.1.35). Catalysed by pyridoxine kinase: pdxY.

[Compounds on the reference map, across all species]
Pyridoxal phosphate; L-Glutamine; D-Ribose 5-phosphate; D-Glyceraldehyde 3-phosphate; Succinate semialdehyde; Pyridoxal; Glycolaldehyde; D-Erythrose 4-phosphate; Pyridoxine; Pyridoxamine; Pyridoxine phosphate; Pyridoxamine phosphate; 4-Pyridoxate; 4-Pyridoxolactone; 2-(Acetamidomethylene)succinate; 3-Hydroxy-2-methylpyridine-5-carboxylate; 4-Phospho-D-erythronate; 2-(Hydroxymethyl)-4-oxobutanoate; 3-Hydroxy-2-methylpyridine-4,5-dicarboxylate; 2-(Hydroxymethyl)-3-(acetamidomethylene)succinate; 3-Hydroxy-4-hydroxymethyl-2-methylpyridine-5-carboxylate; 2-Methyl-3-hydroxy-5-formylpyridine-4-carboxylate; Isopyridoxal; 5-Pyridoxolactone; 2-Oxo-3-hydroxy-4-phosphobutanoate; O-Phospho-4-hydroxy-L-threonine; 4-Hydroxy-L-threonine; 2-Amino-3-oxo-4-phosphonooxybutyrate; 3-Amino-2-oxopropyl phosphate

This pathway is Vitamin B6 metabolism - Serratia symbiotica.
KEGG pathway ssz00750
Class: Metabolism > Metabolism of cofactors and vitamins

[Related pathways]
* Glycolysis / Gluconeogenesis; Pentose phosphate pathway; Glyoxylate and dicarboxylate metabolism; Thiamine metabolism
